Membrane Lipid Metabolism in Lactobacillus fuchuensis DSM 14340 JCM 11249
Subsystem of EMBL GEMs Lactobacillus fuchuensis DSM 14340 JCM 11249, a genome-scale metabolic model of Lactobacillus fuchuensis DSM 14340 JCM 11249. It holds 8 reactions and 4 genes.
The model file names no subsystems; reactions are grouped by the subsystem or pathway that their identifiers have in BiGG, VMH, KEGG or MetaCyc, so a group may be only a fragment of its pathway.

- 2 Acetyl-CoA <-> Acetoacetyl-CoA + CoA in the cytosol. Acetyl-CoA C-acetyltransferase (EC 2.3.1.9), encoded by WP_025083377.1.
- Acetyl-CoA + Butanoyl-CoA <-> 3-Oxohexanoyl-CoA + CoA in the cytosol. Acetyl-CoA C-acyltransferase (butanoyl-CoA) (r) (EC 2.3.1.9), encoded by WP_025083377.1.
- Acetyl-CoA + ATP + Bicarbonate -> ADP + H+ + Malonyl-CoA + Phosphate in the cytosol. Acetyl-CoA carboxylase (EC 6.4.1.2), no gene assigned.
- Acyl carrier protein + Malonyl-CoA <-> CoA + Malonyl-[acyl-carrier protein] in the cytosol. Malonyl-CoA-ACP transacylase (EC 2.3.1.86), encoded by acpP [WP_025082499_1] and WP_025083144.1.
- Acetyl-ACP + H+ + Malonyl-[acyl-carrier protein] -> Acyl carrier protein + Acetoacetyl-ACP + CO2 in the cytosol. Beta-ketoacyl-ACP synthase (EC 2.3.1.86), encoded by WP_025083142.1.
- Acyl carrier protein + Acetyl-CoA <-> Acetyl-ACP + CoA in the cytosol. Acetyl-CoA ACP transacylase (EC 2.3.1.86), encoded by WP_025083142.1 or (acpP [WP_025082499_1] and WP_025083142.1).
- Acetyl-CoA + H+ + Malonyl-[acyl-carrier protein] -> Acetoacetyl-ACP + CO2 + CoA in the cytosol. Beta-ketoacyl-ACP synthase (2) (EC 2.3.1.180), encoded by WP_025083142.1.
- H+ + Malonyl-[acyl-carrier protein] -> Acetyl-ACP + CO2 in the cytosol. Malonyl-ACP decarboxylase (EC 4.1.1.87), encoded by WP_025083142.1.

Genes: WP_025083377.1, WP_025083142.1, acpP, WP_025083144.1